Lipoprotein biosynthesis (signal peptide cleavage) in Tessaracoccus oleiagri

Class: Protein modification. Proteins placed by automatic annotation (unreviewed entries).

Other members. Genes: lspA (SAMN04488242_1973, A0A1G9L3F2), lspA (SAMN04488242_2578, A0A1G9ME17)
